Organism: Erigeron canadensis
Source: MapMan bin assignment (PLAZA 5.0)

Ubc13-Uev1 conjugating E2 complex (6):
ECA248G2104, ECA238G1925, ECA232G1555, ECA246G4704, ECA233G1967, ECA233G1558

Ligating E3 (9):
ECA232G0637, ECA234G0503, ECA234G1393, ECA234G4098, ECA238G3176, ECA238G3600, ECA246G2544, ECA246G3363, ECA247G1548

MapMan bin: Protein homeostasis > ubiquitin-proteasome system > ubiquitin-fold protein conjugation > ubiquitin conjugation (ubiquitylation) > polyubiquitination
Identifier: 19.2.2.1.5
Parent bin: Protein homeostasis > ubiquitin-proteasome system > ubiquitin-fold protein conjugation > ubiquitin conjugation (ubiquitylation)
Child terms with annotated genes: Protein homeostasis > ubiquitin-proteasome system > ubiquitin-fold protein conjugation > ubiquitin conjugation (ubiquitylation) > polyubiquitination > Ubc13-Uev1 conjugating E2 complex (6); Protein homeostasis > ubiquitin-proteasome system > ubiquitin-fold protein conjugation > ubiquitin conjugation (ubiquitylation) > polyubiquitination > ligating E3 protein (RGLG) (9)
